One subsystem of 16bestgem Fragilariopsis cylindrus, a genome-scale metabolic model of Fragilariopsis cylindrus: 4 reactions and 9 genes.

1. ATP sulfurylase
   ATP + H+ + sulfate ⇌ adenosine 5'-phosphosulfate + diphosphate  (cytosol)
   Genes: (FRACYDRAFT_269539) or (FRACYDRAFT_235331) or (FRACYDRAFT_178126) or (FRACYDRAFT_269741) or (FRACYDRAFT_263993 and FRACYDRAFT_269741) or (FRACYDRAFT_227748)

2. adenylyl-sulfate kinase
   adenosine 5'-phosphosulfate + ATP → H+ + 3'-phosphoadenylyl-sulfate + ADP  (cytosol)
   Genes: (FRACYDRAFT_269741) or (FRACYDRAFT_235331) or (FRACYDRAFT_178126) or (FRACYDRAFT_227748) or (FRACYDRAFT_263993 and FRACYDRAFT_269741) or (FRACYDRAFT_242909)

3. Phosphoadenosine phosphosulfate reductase
   3'-phosphoadenylyl-sulfate + a reduced thioredoxin → adenosine 3',5'-bisphosphate + sulfite + an oxidized thioredoxin + 2 H+  (cytosol)
   Genes: FRACYDRAFT_211685

4. SULFITE-REDUCTASE-FERREDOXIN-RXN
   sulfite + 6 a reduced ferredoxin [iron-sulfur] cluster + 8 H+ → hydrogen sulfide + 6 an oxidized ferredoxin [iron-sulfur] cluster + 3 H2O  (cytosol)
   Genes: FRACYDRAFT_172194

Genes: FRACYDRAFT_211685, FRACYDRAFT_269741, FRACYDRAFT_235331, FRACYDRAFT_178126, FRACYDRAFT_227748, FRACYDRAFT_263993, FRACYDRAFT_242909, FRACYDRAFT_269539, FRACYDRAFT_172194

Subsystem: PWY1ZNC-1